Fructose and mannose metabolism in Erwinia psidii IBSBF 435
Subsystem of AGORA2 Erwinia psidii IBSBF 435, a genome-scale metabolic model of Erwinia psidii IBSBF 435, version 2.01. It holds 9 reactions and 7 genes.

- D-Fructose 1-phosphate ⇌ Dihydroxyacetone phosphate + D-Glyceraldehyde in the cytosol. D-Fructose 1-Phosphate D-Glyceraldehyde-3-Phosphate-Lyase (EC 4.1.2.13), encoded by Erwinia_psidii_IBSBF_435__.RAST.CDS.1551.
- L-Rhamnulose 1-phosphate ⇌ Dihydroxyacetone phosphate + (S)-lactaldehyde in the cytosol. Rhamnulose-1-phosphate aldolase (EC 4.1.2.19), encoded by Erwinia_psidii_IBSBF_435__.RAST.CDS.3797.
- ATP + D-Mannose → ADP + H+ + D-Mannose 6-phosphate in the cytosol. Hexokinase (D-Mannose:ATP) (EC 2.7.1.1, 2.7.1.7), no gene assigned.
- D-Mannose 6-phosphate ⇌ D-Fructose 6-phosphate in the cytosol. Mannose-6-Phosphate Isomerase (EC 5.3.1.8), encoded by Erwinia_psidii_IBSBF_435__.RAST.CDS.3840.
- D-Mannitol 1-phosphate + NAD+ ⇌ D-Fructose 6-phosphate + H+ + NADH in the cytosol. mannitol-1-phosphate 5-dehydrogenase (EC 1.1.1.17), encoded by Erwinia_psidii_IBSBF_435__.RAST.CDS.3352.
- L-Rhamnose ⇌ L-Rhamnulose in the cytosol. L-rhamnose isomerase (EC 5.3.1.14), encoded by Erwinia_psidii_IBSBF_435__.RAST.CDS.3796.
- ATP + L-Rhamnulose → ADP + H+ + L-Rhamnulose 1-phosphate in the cytosol. rhamnulokinase (EC 2.7.1.5), encoded by Erwinia_psidii_IBSBF_435__.RAST.CDS.3795.
- NAD+ + D-glucitol → D-Fructose + H+ + NADH in the cytosol. D-Sorbitol Dehydrogenase (D-Fructose Producing) (EC 1.1.1.14, 1.1.1.15), no gene assigned.
- ATP + D-Fructose → ADP + D-Fructose 6-phosphate + H+ in the cytosol. Hexokinase (D-Fructose:ATP) (EC 2.7.1.1, 2.7.1.4), encoded by Erwinia_psidii_IBSBF_435__.RAST.CDS.2279.

Genes: Erwinia_psidii_IBSBF_435__.RAST.CDS.1551, Erwinia_psidii_IBSBF_435__.RAST.CDS.2279, Erwinia_psidii_IBSBF_435__.RAST.CDS.3352, Erwinia_psidii_IBSBF_435__.RAST.CDS.3840, Erwinia_psidii_IBSBF_435__.RAST.CDS.3796, Erwinia_psidii_IBSBF_435__.RAST.CDS.3795, Erwinia_psidii_IBSBF_435__.RAST.CDS.3797